Polypeptide chain elongation in Agrilactobacillus composti DSM 18527 = JCM 14202

Class: Protein biosynthesis. Proteins placed by automatic annotation (unreviewed entries).

Other members. Genes: efp (FC83_GL003032, X0PQL5)
